2-deoxy-D-ribose 1-phosphate degradation in Mycolicibacterium sediminis

Class: Carbohydrate degradation. Proteins placed by automatic annotation (unreviewed entries).

Sub-pathway: D-glyceraldehyde 3-phosphate and acetaldehyde from 2-deoxy-alpha-D-ribose 1-phosphate
Step 2 of 2: deoxyribose-phosphate aldolase (EC 4.1.2.4). Genes: deoC (MSEDJ_19990, A0A7I7QNG5)
  2-deoxy-D-ribose 5-phosphate = D-glyceraldehyde 3-phosphate + acetaldehyde [RHEA:12821]
